Pathway: Tyrosine metabolism - Desulfobulbus oligotrophicus
KEGG pathway dog00350
Organism: Desulfobulbus oligotrophicus (Prokaryotes > Bacteria > Thermodesulfobacteriota > Desulfobulbus)
Genes are placed on KEGG's reference pathway by orthology. The organism may not use every step.
Class: Metabolism > Amino acid metabolism

## Reactions
* L-Tyrosine <=> 3-(4-Hydroxyphenyl)pyruvate. L-Tyrosine + 2-Oxoglutarate <=> 3-(4-Hydroxyphenyl)pyruvate + L-Glutamate (R00734, EC 2.6.1.1, 2.6.1.9). Catalysed by aspartate aminotransferase: HP555_07885; histidinol-phosphate aminotransferase: HP555_04080; aspartate aminotransferase: HP555_13595.
* Succinate semialdehyde => Succinate. Succinate semialdehyde + NAD+ + H2O <=> Succinate + NADH + H+ (R00713, EC 1.2.1.16). Catalysed by succinate-semialdehyde dehydrogenase / glutarate-semialdehyde dehydrogenase: HP555_04365, HP555_08230.
* Succinate semialdehyde => Succinate. Succinate semialdehyde + NADP+ + H2O <=> Succinate + NADPH + H+ (R00714, EC 1.2.1.16, 1.2.1.79). Catalysed by succinate-semialdehyde dehydrogenase / glutarate-semialdehyde dehydrogenase: HP555_04365, HP555_08230.
